Pentose phosphate pathway in Sinobaca qinghaiensis

Class: Carbohydrate degradation. Proteins placed by automatic annotation (unreviewed entries).

Sub-pathway: D-glyceraldehyde 3-phosphate and beta-D-fructose 6-phosphate from D-ribose 5-phosphate and D-xylulose 5-phosphate (non-oxidative stage)
Step 2 of 3: transaldolase (EC 2.2.1.2). Genes: tal (ATL39_0283, A0A419V7L5)
  D-sedoheptulose 7-phosphate + D-glyceraldehyde 3-phosphate = D-erythrose 4-phosphate + beta-D-fructose 6-phosphate [RHEA:17053]
